L-asparagine biosynthesis in Barnesiella viscericola DSM 18177

Class: Amino-acid biosynthesis. Proteins placed by automatic annotation (unreviewed entries).

Sub-pathway: L-asparagine from L-aspartate (ammonia route)
Step 1 of 1: aspartate--ammonia ligase (EC 6.3.1.1). Genes: asnA (BARVI_11170, W0ER38)
  L-aspartate + NH4(+) + ATP = L-asparagine + AMP + diphosphate + H(+) [RHEA:11372]
